One subsystem of EMBL GEMs Shimazuella kribbensis DSM 45090, a genome-scale metabolic model of Shimazuella kribbensis DSM 45090: 11 reactions and 16 genes.
The model file names no subsystems; reactions are grouped by the subsystem or pathway that their identifiers have in BiGG, VMH, KEGG or MetaCyc, so a group may be only a fragment of its pathway.

reaction | equation | compartment | EC | gene rule | PMID
Fumarase | Fumarate + H2O ⇌ L-Malate | cytosol | 4.2.1.2 | WP_028778842.1 or WP_037463952.1 | -
Malate dehydrogenase | L-Malate + NAD+ ⇌ H+ + NADH + Oxaloacetate | cytosol | 1.1.1.37 | WP_028778858.1 or WP_037464967.1 | -
Citrate synthase | Acetyl-CoA + H2O + Oxaloacetate → Citrate + CoA + H+ | cytosol | 2.3.3.3 | WP_028777549.1 | -
Aconitase | Citrate ⇌ Isocitrate | cytosol | 4.2.1.3 | WP_028777824.1 | -
Aconitase (half-reaction B, Isocitrate hydro-lyase) | Cis-Aconitate + H2O ⇌ Isocitrate | cytosol | 4.2.1.3 | WP_028777824.1 | -
Isocitrate dehydrogenase (NADP) | Isocitrate + NADP+ ⇌ 2-Oxoglutarate + CO2 + NADPH | cytosol | 1.1.1.42 | WP_028777548.1 | -
2-Oxogluterate dehydrogenase | 2-Oxoglutarate + CoA + NAD+ → CO2 + NADH + Succinyl-CoA | cytosol | 2.3.1.61 | WP_028775973.1 and WP_028775974.1 and WP_028777839.1 | -
Succinyl-CoA synthetase (ADP-forming) | ATP + CoA + Succinate ⇌ ADP + Phosphate + Succinyl-CoA | cytosol | 6.2.1.5 | WP_028776182.1 and WP_028776183.1 | -
Aconitase (half-reaction A, Citrate hydro-lyase) | Citrate ⇌ Cis-Aconitate + H2O | cytosol | 4.2.1.3 | WP_028777824.1 | -
Malate dehydrogenase (ubiquinone 8 as acceptor) | L-Malate + Ubiquinone-8 → Oxaloacetate + Ubiquinol-8 | cytosol | - | WP_028776454.1 | -
Succinate dehydrogenase | FADH2 + Fumarate → FAD + Succinate | cytosol | 1.3.5.1 | WP_028778830.1 and WP_037465898.1 and WP_051272248.1 | -

Genes: WP_028777824.1, WP_028775973.1, WP_028775974.1, WP_028777839.1, WP_028777549.1, WP_028778842.1, WP_037463952.1, WP_028777548.1, WP_028778858.1, WP_037464967.1, WP_028776454.1, WP_028778830.1, WP_037465898.1, WP_051272248.1, WP_028776182.1, WP_028776183.1

Subsystem: Citric Acid Cycle